IMP biosynthesis via de novo pathway in Lasiodiplodia theobromae

Class: Purine metabolism. Proteins placed by automatic annotation (unreviewed entries).

Sub-pathway: 5-amino-1-(5-phospho-D-ribosyl)imidazole from N(2)-formyl-N(1)-(5-phospho-D-ribosyl)glycinamide
Step 1 of 2: phosphoribosylformylglycinamidine synthase (EC 6.3.5.3). Genes: ade3 (DBV05_g4744, A0A5N5DGB1)
  N(2)-formyl-N(1)-(5-phospho-beta-D-ribosyl)glycinamide + L-glutamine + ATP + H2O = 2-formamido-N(1)-(5-O-phospho-beta-D-ribosyl)acetamidine + L-glutamate + ADP + phosphate + H(+) [RHEA:17129]
Step 2 of 2: phosphoribosylformylglycinamidine cyclo-ligase (EC 6.3.3.1). Genes: ade1_1 (DBV05_g8617, A0A5N5D4T9), ade1_0 (DBV05_g7784, A0A5N5D791)
  2-formamido-N(1)-(5-O-phospho-beta-D-ribosyl)acetamidine + ATP = 5-amino-1-(5-phospho-beta-D-ribosyl)imidazole + ADP + phosphate + H(+) [RHEA:23032]

Sub-pathway: 5-amino-1-(5-phospho-D-ribosyl)imidazole-4-carboxylate from 5-amino-1-(5-phospho-D-ribosyl)imidazole (carboxylase route)
Step 1 of 1: phosphoribosylaminoimidazole carboxylase (EC 4.1.1.21). Genes: ADE2 (DBV05_g7214, A0A5N5D9R9)
  5-amino-1-(5-phospho-D-ribosyl)imidazole-4-carboxylate + H(+) = 5-amino-1-(5-phospho-beta-D-ribosyl)imidazole + CO2 [RHEA:10792]

Sub-pathway: 5-amino-1-(5-phospho-D-ribosyl)imidazole-4-carboxamide from 5-amino-1-(5-phospho-D-ribosyl)imidazole-4-carboxylate
Step 2 of 2: adenylosuccinate lyase (EC 4.3.2.2). Genes: ADE13 (DBV05_g180, A0A5N5DST0)
  N(6)-(1,2-dicarboxyethyl)-AMP = fumarate + AMP [RHEA:16853]
  (2S)-2-[5-amino-1-(5-phospho-beta-D-ribosyl)imidazole-4-carboxamido]succinate = 5-amino-1-(5-phospho-beta-D-ribosyl)imidazole-4-carboxamide + fumarate [RHEA:23920]

Sub-pathway: IMP from 5-formamido-1-(5-phospho-D-ribosyl)imidazole-4-carboxamide
Step 1 of 1: IMP cyclohydrolase (EC 3.5.4.10); phosphoribosylaminoimidazolecarboxamide formyltransferase (EC 2.1.2.3). Genes: ADE17 (DBV05_g2840, A0A5N5DKX2)
  IMP + H2O = 5-formamido-1-(5-phospho-D-ribosyl)imidazole-4-carboxamide [RHEA:18445]
  (6R)-10-formyltetrahydrofolate + 5-amino-1-(5-phospho-beta-D-ribosyl)imidazole-4-carboxamide = 5-formamido-1-(5-phospho-D-ribosyl)imidazole-4-carboxamide + (6S)-5,6,7,8-tetrahydrofolate [RHEA:22192]

Sub-pathway: N(1)-(5-phospho-D-ribosyl)glycinamide from 5-phospho-alpha-D-ribose 1-diphosphate
Step 1 of 2: amidophosphoribosyltransferase (EC 2.4.2.14). Genes: ADE4 (DBV05_g10495, A0A5N5CZP3)
  5-phospho-beta-D-ribosylamine + L-glutamate + diphosphate = 5-phospho-alpha-D-ribose 1-diphosphate + L-glutamine + H2O [RHEA:14905]

Not placed at a step:
Member: homoserine kinase (EC 2.7.1.39). Genes: THR1 (DBV05_g7783, A0A5N5D7Q7)
  L-homoserine + ATP = O-phospho-L-homoserine + ADP + H(+) [RHEA:13985]
Other members. Genes: ADE1 (DBV05_g1048, A0A343JZU9)
